Predicted complex AMMECR1-ARL4C-BTBD7-CLP1 and others
Organism: Homo sapiens
Complex Portal accession: CPX-14400

Components:
XRCC2 (DNA repair protein XRCC2, UniProt O43543)
PCF11 (Pre-mRNA cleavage complex 2 protein Pcf11, UniProt O94913)
GADD45A (Growth arrest and DNA damage-inducible protein GADD45 alpha, UniProt P24522)
ARL4C (ADP-ribosylation factor-like protein 4C, UniProt P56559)
PHLDA2 (Pleckstrin homology-like domain family A member 2, UniProt Q53GA4)
TSEN54 (tRNA-splicing endonuclease subunit Sen54, UniProt Q7Z6J9)
TSEN2 (tRNA-splicing endonuclease subunit Sen2, UniProt Q8NCE0)
TSEN15 (tRNA-splicing endonuclease subunit Sen15, UniProt Q8WW01)
CLP1 (Polyribonucleotide 5'-hydroxyl-kinase Clp1, UniProt Q92989)
TSEN34 (tRNA-splicing endonuclease subunit Sen34, UniProt Q9BSV6)
GREB1L (GREB1-like protein, UniProt Q9C091)
BTBD7 (BTB/POZ domain-containing protein 7, UniProt Q9P203)
AMMECR1 (Nuclear protein AMMECR1, UniProt Q9Y4X0)

hu.MAP: huMAP3_14586.1
Evidence: machine learning method evidence used in automatic assertion (ECO:0008004)